One subsystem of AGORA2 Helicobacter apodemus SCJK1, a genome-scale metabolic model of Helicobacter apodemus SCJK1, version 2.01: 121 reactions and 12 genes.
Reactions are grouped by the subsystem they have in other AGORA2 strains.

reaction | equation | compartment | EC | gene rule | PMID
14-methyl-hexa-decanoyl-ACP[acyl-carrier-protein] transferase | 14-methyl-hexa-decanoyl-ACP + Coenzyme A ⇌ acyl carrier protein + fa12coa,Anteiso-C17:0 CoA Anteisoheptadecanoyl-CoA | cytoplasm | 2.3.1.180 | - | -
2-methylbutanoyl-CoA[acyl-carrier-protein] transferase | 2-methylbutanoyl-CoA(4-) + acyl carrier protein ⇌ 2-methylbutanoyl-ACP,2-methylbutyryl-ACP + Coenzyme A | cytoplasm | 2.3.1.180 | - | -
15-methyl-hexa-decanoyl-ACP[acyl-carrier-protein] transferase | 15-methyl-hexa-decanoyl-ACP + Coenzyme A ⇌ acyl carrier protein + fa11coa, Iso-C17:0 CoA Isoheptadecanoyl-CoA | cytoplasm | 2.3.1.180 | - | -
3-methylbutanoyl-CoA[acyl-carrier-protein] transferase | acyl carrier protein + Isovaleryl-CoA ⇌ 3-methylbutanoyl-ACP,isovaleryl-ACP + Coenzyme A | cytoplasm | 2.3.1.180 | - | -
isoheptadecanoyl-1-acylglycerol-3-phosphate O-acyltransferase | 1-isoheptadecanoyl-sn-glycerol 3-phosphate (15-methyl-hexadecanoyl, iso-C17) + fa11coa, Iso-C17:0 CoA Isoheptadecanoyl-CoA → Coenzyme A + 1,2-diisoheptadecanoyl-sn-glycerol 3-phosphate (15-methyl-hexadecanoyl, iso-C17) | cytoplasm | 2.3.1.51 | CDV25_RS00500 | -
isoheptadecanoyl-phosphatidate cytidylyltransferase | CTP + proton + 1,2-diisoheptadecanoyl-sn-glycerol 3-phosphate (15-methyl-hexadecanoyl, iso-C17) → CDP-1,2-diisoheptadecanoylglycerol (15-methyl-hexadecanoyl, iso-C17) + Diphosphate | cytoplasm | 2.7.7.41 | CDV25_RS03185 | -
isoheptadecanoyl-CDPdiacylglycerolsn-glycerol-3-phosphate 3-phosphatidyltransferase | CDP-1,2-diisoheptadecanoylglycerol (15-methyl-hexadecanoyl, iso-C17) + Glycerol 3-phosphate → CMP + proton + Phosphatidylglycerophosphate (15-methyl-hexadecanoyl, iso-C17) | cytoplasm | 2.7.8.5 | CDV25_RS07155 | -
isoheptadecanoyl-Phosphatidylglycerophosphate phosphohydrolase | Water + Phosphatidylglycerophosphate (15-methyl-hexadecanoyl, iso-C17) → Phosphatidylglycerol (15-methyl-hexadecanoyl, iso-C17) + hydrogenphosphate | cytoplasm | 3.1.3.27 | CDV25_RS04715 | -
isoheptadecanoyl-cardiolipin synthase | 2 Phosphatidylglycerol (15-methyl-hexadecanoyl, iso-C17) ⇌ cardiolipin (15-methyl-hexadecanoyl, iso-C17) + Glycerol | cytoplasm | 2.7.8.- | - | -
stearoyl-cardiolipin synthase | 2 Phosphatidylglycerol (dioctadecanoyl, n-C18:0) ⇌ cardiolipin (tetraoctadecanoyl, n-C18:0) + Glycerol | cytoplasm | 2.7.8.- | - | -
anteisoheptadecanoyl-cardiolipin synthase | 2 Phosphatidylglycerol (14-methyl-hexadecanoyl, anteiso-C17) ⇌ cardiolipin (14-methyl-hexadecanoyl, anteiso-C17) + Glycerol | cytoplasm | 2.7.8.- | - | -
Glycerol Kinase | ATP + Glycerol → ADP + Glycerol 3-phosphate + proton | cytoplasm | 2.7.1.30 | CDV25_RS01625 | -
glycerol-3-phosphate acyltransferase (C12:0) | Dodecanoyl-ACP (n-C12:0ACP) + Glycerol 3-phosphate → 1-acyl-sn-glycerol 3-phosphate(2-) + acyl carrier protein | cytoplasm | 2.3.1.15 | CDV25_RS06840 and CDV25_RS05785 | -
1-tetradecanoyl-sn-glycerol 3-phosphate O-acyltransferase (n-C12:0) | 1-acyl-sn-glycerol 3-phosphate(2-) + Dodecanoyl-ACP (n-C12:0ACP) → acyl carrier protein + 1,2-didodecanoyl-sn-glycerol 3-phosphate | cytoplasm | 2.3.1.51 | CDV25_RS00500 | -
CDP-diacylglycerol synthetase (n-C12:0) | CTP + proton + 1,2-didodecanoyl-sn-glycerol 3-phosphate → CDP-1,2-didodecanoylglycerol + Diphosphate | cytoplasm | 2.7.7.41 | CDV25_RS03185 | -
Phosphatidylglycerol synthase (n-C12:0) | CDP-1,2-didodecanoylglycerol + Glycerol 3-phosphate → CMP + proton + Phosphatidylglycerophosphate (didodecanoyl, n-C12:0) | cytoplasm | 2.7.8.5 | CDV25_RS07155 | -
phosphatidylglycerol phosphate phosphatase (n-C14:0) | Water + Phosphatidylglycerophosphate (didodecanoyl, n-C12:0) → Phosphatidylglycerol (didodecanoyl, n-C12:0) + hydrogenphosphate | cytoplasm | 3.1.3.27 | CDV25_RS04715 | -
Phosphatidylserine syntase (n-C12:0) | CDP-1,2-didodecanoylglycerol + L-serine → CMP + proton + phosphatidylserine (didodecanoyl, n-C12:0) | cytoplasm | 2.7.8.8 | CDV25_RS05910 | -
Phosphatidylserine decarboxylase (n-C12:0) | proton + phosphatidylserine (didodecanoyl, n-C12:0) → Carbon dioxide + phosphatidylethanolamine (didodecanoyl, n-C12:0) | cytoplasm | 4.1.1.65 | CDV25_RS01575 | -
glycerol-3-phosphate acyltransferase (C14:0) | Glycerol 3-phosphate + Myristoyl-ACP (n-C14:0ACP) → 1-tetradecanoyl-sn-glycerol 3-phosphate + acyl carrier protein | cytoplasm | 2.3.1.15 | CDV25_RS05785 and CDV25_RS06840 | -
myristoyl-1-acylglycerol-3-phosphate O-acyltransferase | 1-tetradecanoyl-sn-glycerol 3-phosphate + Tetradecanoyl-CoA (n-C14:0CoA) → Coenzyme A + 1,2-ditetradecanoyl-sn-glycerol 3-phosphate | cytoplasm | 2.3.1.51 | CDV25_RS00500 | -
CDP-diacylglycerol synthetase (n-C14:0) | CTP + proton + 1,2-ditetradecanoyl-sn-glycerol 3-phosphate → CDP-1,2-ditetradecanoylglycerol + Diphosphate | cytoplasm | 2.7.7.41 | CDV25_RS03185 | -
Phosphatidylglycerol synthase (n-C14:0) | CDP-1,2-ditetradecanoylglycerol + Glycerol 3-phosphate → CMP + proton + Phosphatidylglycerophosphate (ditetradecanoyl, n-C14:0) | cytoplasm | 2.7.8.5 | CDV25_RS07155 | -
phosphatidylglycerol phosphate phosphatase (n-C14:0) | Water + Phosphatidylglycerophosphate (ditetradecanoyl, n-C14:0) → Phosphatidylglycerol (ditetradecanoyl, n-C14:0) + hydrogenphosphate | cytoplasm | 3.1.3.27 | CDV25_RS04715 | -
Phosphatidylserine syntase (n-C14:0) | CDP-1,2-ditetradecanoylglycerol + L-serine → CMP + proton + phosphatidylserine (ditetradecanoyl, n-C14:0) | cytoplasm | 2.7.8.8 | CDV25_RS05910 | -
Phosphatidylserine decarboxylase (n-C14:0) | proton + phosphatidylserine (ditetradecanoyl, n-C14:0) → Carbon dioxide + phosphatidylethanolamine (ditetradecanoyl, n-C14:0) | cytoplasm | 4.1.1.65 | CDV25_RS01575 | -
1-tetradecanoyl-sn-glycerol 3-phosphate O-acyltransferase (n-C14:0) | 1-tetradecanoyl-sn-glycerol 3-phosphate + Myristoyl-ACP (n-C14:0ACP) → acyl carrier protein + 1,2-ditetradecanoyl-sn-glycerol 3-phosphate | cytoplasm | 2.3.1.51 | CDV25_RS00500 | -
glycerol-3-phosphate acyltransferase (C14:1) | Glycerol 3-phosphate + cis-tetradec-7-enoyl-[acyl-carrier protein] (n-C14:1) → 1-tetradec-7-enoyl-sn-glycerol 3-phosphate + acyl carrier protein | cytoplasm | 2.3.1.15 | CDV25_RS05785 and CDV25_RS06840 | -
1-tetradec-7-enoyl-sn-glycerol 3-phosphate O-acyltransferase (n-C14:1) | 1-tetradec-7-enoyl-sn-glycerol 3-phosphate + cis-tetradec-7-enoyl-[acyl-carrier protein] (n-C14:1) → acyl carrier protein + 1,2-ditetradec-7-enoyl-sn-glycerol 3-phosphate | cytoplasm | 2.3.1.51 | CDV25_RS00500 | -
CDP-diacylglycerol synthetase (n-C14:1) | CTP + proton + 1,2-ditetradec-7-enoyl-sn-glycerol 3-phosphate → CDP-1,2-ditetradec-7-enoylglycerol + Diphosphate | cytoplasm | 2.7.7.41 | CDV25_RS03185 | -
Phosphatidylglycerol synthase (n-C14:1) | CDP-1,2-ditetradec-7-enoylglycerol + Glycerol 3-phosphate → CMP + proton + Phosphatidylglycerophosphate (ditetradec-7-enoyl, n-C14:1) | cytoplasm | 2.7.8.5 | CDV25_RS07155 | -
phosphatidylglycerol phosphate phosphatase (n-C14:1) | Water + Phosphatidylglycerophosphate (ditetradec-7-enoyl, n-C14:1) → Phosphatidylglycerol (ditetradec-7-enoyl, n-C14:1) + hydrogenphosphate | cytoplasm | 3.1.3.27 | CDV25_RS04715 | -
Phosphatidylserine syntase (n-C14:1) | CDP-1,2-ditetradec-7-enoylglycerol + L-serine → CMP + proton + phosphatidylserine (ditetradec-7-enoyl, n-C14:1) | cytoplasm | 2.7.8.8 | CDV25_RS05910 | -
Phosphatidylserine decarboxylase (n-C14:1) | proton + phosphatidylserine (ditetradec-7-enoyl, n-C14:1) → Carbon dioxide + phosphatidylethanolamine (ditetradec-7-enoyl, n-C14:1) | cytoplasm | 4.1.1.65 | CDV25_RS01575 | -
glycerol-3-phosphate acyltransferase (C16:0) | Glycerol 3-phosphate + Palmitoyl-ACP (n-C16:0ACP) → 1-hexadecanoyl-sn-glycerol 3-phosphate + acyl carrier protein | cytoplasm | 2.3.1.15 | CDV25_RS05785 and CDV25_RS06840 | -
palmitoyl-1-acylglycerol-3-phosphate O-acyltransferase | 1-hexadecanoyl-sn-glycerol 3-phosphate + Palmitoyl-CoA (n-C16:0CoA) → Coenzyme A + 1,2-dihexadecanoyl-sn-glycerol 3-phosphate | cytoplasm | 2.3.1.51 | CDV25_RS00500 | -
CDP-diacylglycerol synthetase (n-C16:0) | CTP + proton + 1,2-dihexadecanoyl-sn-glycerol 3-phosphate → CDP-1,2-dihexadecanoylglycerol + Diphosphate | cytoplasm | 2.7.7.41 | CDV25_RS03185 | -
Phosphatidylglycerol synthase (n-C16:0) | CDP-1,2-dihexadecanoylglycerol + Glycerol 3-phosphate → CMP + proton + Phosphatidylglycerophosphate (dihexadecanoyl, n-C16:0) | cytoplasm | 2.7.8.5 | CDV25_RS07155 | -
phosphatidylglycerol phosphate phosphatase (n-C16:0) | Water + Phosphatidylglycerophosphate (dihexadecanoyl, n-C16:0) → Phosphatidylglycerol (dihexadecanoyl, n-C16:0) + hydrogenphosphate | cytoplasm | 3.1.3.27 | CDV25_RS04715 | -
Phosphatidylserine syntase (n-C16:0) | CDP-1,2-dihexadecanoylglycerol + L-serine → CMP + proton + phosphatidylserine (dihexadecanoyl, n-C16:0) | cytoplasm | 2.7.8.8 | CDV25_RS05910 | -
Phosphatidylserine decarboxylase (n-C16:0) | proton + phosphatidylserine (dihexadecanoyl, n-C16:0) → Carbon dioxide + phosphatidylethanolamine (dihexadecanoyl, n-C16:0) | cytoplasm | 4.1.1.65 | CDV25_RS01575 | -
1-hexadecanoyl-sn-glycerol 3-phosphate O-acyltransferase (n-C16:0) | 1-hexadecanoyl-sn-glycerol 3-phosphate + Palmitoyl-ACP (n-C16:0ACP) → acyl carrier protein + 1,2-dihexadecanoyl-sn-glycerol 3-phosphate | cytoplasm | 2.3.1.51 | CDV25_RS00500 | -
glycerol-3-phosphate acyltransferase (C16:1) | Glycerol 3-phosphate + cis-hexadec-9-enoyl-[acyl-carrier protein] (n-C16:1) → 1-hexadec-9-enoyl-sn-glycerol 3-phosphate + acyl carrier protein | cytoplasm | 2.3.1.15 | CDV25_RS05785 and CDV25_RS06840 | -
1-hexadec-7-enoyl-sn-glycerol 3-phosphate O-acyltransferase (n-C16:1) | 1-hexadec-9-enoyl-sn-glycerol 3-phosphate + cis-hexadec-9-enoyl-[acyl-carrier protein] (n-C16:1) → acyl carrier protein + 1,2-dihexadec-9-enoyl-sn-glycerol 3-phosphate | cytoplasm | 2.3.1.51 | CDV25_RS00500 | -
CDP-diacylglycerol synthetase (n-C16:1) | CTP + proton + 1,2-dihexadec-9-enoyl-sn-glycerol 3-phosphate → CDP-1,2-dihexadec-9-enoylglycerol + Diphosphate | cytoplasm | 2.7.7.41 | CDV25_RS03185 | -
Phosphatidylglycerol synthase (n-C16:1) | CDP-1,2-dihexadec-9-enoylglycerol + Glycerol 3-phosphate → CMP + proton + Phosphatidylglycerophosphate (dihexadec-9-enoyl, n-C16:1) | cytoplasm | 2.7.8.5 | CDV25_RS07155 | -
phosphatidylglycerol phosphate phosphatase (n-C16:1) | Water + Phosphatidylglycerophosphate (dihexadec-9-enoyl, n-C16:1) → Phosphatidylglycerol (dihexadec-9-enoyl, n-C16:1) + hydrogenphosphate | cytoplasm | 3.1.3.27 | CDV25_RS04715 | -
Phosphatidylserine syntase (n-C16:1) | CDP-1,2-dihexadec-9-enoylglycerol + L-serine → CMP + proton + phosphatidylserine (dihexadec-9-enoyl, n-C16:1) | cytoplasm | 2.7.8.8 | CDV25_RS05910 | -
Phosphatidylserine decarboxylase (n-C16:1) | proton + phosphatidylserine (dihexadec-9-enoyl, n-C16:1) → Carbon dioxide + phosphatidylethanolamine (dihexadec-9enoyl, n-C16:1) | cytoplasm | 4.1.1.65 | CDV25_RS01575 | -
glycerol-3-phosphate acyltransferase (C18:0) | Glycerol 3-phosphate + Octadecanoyl-ACP (n-C18:0ACP) → 1-octadecanoyl-sn-glycerol 3-phosphate + acyl carrier protein | cytoplasm | 2.3.1.15 | CDV25_RS06840 and CDV25_RS05785 | -
stearoyl-1-acylglycerol-3-phosphate O-acyltransferase | 1-octadecanoyl-sn-glycerol 3-phosphate + Stearoyl-CoA (n-C18:0CoA) → Coenzyme A + 1,2-dioctadecanoyl-sn-glycerol 3-phosphate | cytoplasm | 2.3.1.51 | CDV25_RS00500 | -
CDP-diacylglycerol synthetase (n-C18:0) | CTP + proton + 1,2-dioctadecanoyl-sn-glycerol 3-phosphate → CDP-1,2-dioctadecanoylglycerol + Diphosphate | cytoplasm | 2.7.7.41 | CDV25_RS03185 | -
Phosphatidylglycerol synthase (n-C18:0) | CDP-1,2-dioctadecanoylglycerol + Glycerol 3-phosphate → CMP + proton + Phosphatidylglycerophosphate (dioctadecanoyl, n-C18:0) | cytoplasm | 2.7.8.5 | CDV25_RS07155 | -
phosphatidylglycerol phosphate phosphatase (n-C18:0) | Water + Phosphatidylglycerophosphate (dioctadecanoyl, n-C18:0) → Phosphatidylglycerol (dioctadecanoyl, n-C18:0) + hydrogenphosphate | cytoplasm | 3.1.3.27 | CDV25_RS04715 | -
Phosphatidylserine syntase (n-C18:0) | CDP-1,2-dioctadecanoylglycerol + L-serine → CMP + proton + phosphatidylserine (dioctadecanoyl, n-C18:0) | cytoplasm | 2.7.8.8 | CDV25_RS05910 | -
Phosphatidylserine decarboxylase (n-C18:0) | proton + phosphatidylserine (dioctadecanoyl, n-C18:0) → Carbon dioxide + phosphatidylethanolamine (dioctadecanoyl, n-C18:0) | cytoplasm | 4.1.1.65 | CDV25_RS01575 | -
1-octadecanoyl-sn-glycerol 3-phosphate O-acyltransferase (n-C18:0) | 1-octadecanoyl-sn-glycerol 3-phosphate + Octadecanoyl-ACP (n-C18:0ACP) → acyl carrier protein + 1,2-dioctadecanoyl-sn-glycerol 3-phosphate | cytoplasm | 2.3.1.51 | CDV25_RS00500 | -
glycerol-3-phosphate acyltransferase (C18:1) | Glycerol 3-phosphate + cis-octadec-11-enoyl-[acyl-carrier protein] (n-C18:1) → 1-octadec-11-enoyl-sn-glycerol 3-phosphate + acyl carrier protein | cytoplasm | 2.3.1.15 | CDV25_RS06840 and CDV25_RS05785 | -
1-octadec-7-enoyl-sn-glycerol 3-phosphate O-acyltransferase (n-C18:1) | 1-octadec-11-enoyl-sn-glycerol 3-phosphate + cis-octadec-11-enoyl-[acyl-carrier protein] (n-C18:1) → acyl carrier protein + 1,2-dioctadec-11-enoyl-sn-glycerol 3-phosphate | cytoplasm | 2.3.1.51 | CDV25_RS00500 | -
CDP-diacylglycerol synthetase (n-C18:1) | CTP + proton + 1,2-dioctadec-11-enoyl-sn-glycerol 3-phosphate → CDP-1,2-dioctadec-11-enoylglycerol + Diphosphate | cytoplasm | 2.7.7.41 | CDV25_RS03185 | -
Phosphatidylglycerol synthase (n-C18:1) | CDP-1,2-dioctadec-11-enoylglycerol + Glycerol 3-phosphate → CMP + proton + Phosphatidylglycerophosphate (dioctadec-11-enoyl, n-C18:1) | cytoplasm | 2.7.8.5 | CDV25_RS07155 | -
phosphatidylglycerol phosphate phosphatase (n-C18:1) | Water + Phosphatidylglycerophosphate (dioctadec-11-enoyl, n-C18:1) → Phosphatidylglycerol (dioctadec-11-enoyl, n-C18:1) + hydrogenphosphate | cytoplasm | 3.1.3.27 | CDV25_RS04715 | -
Phosphatidylserine syntase (n-C18:1) | CDP-1,2-dioctadec-11-enoylglycerol + L-serine → CMP + proton + phosphatidylserine (dioctadec-11-enoyl, n-C18:1) | cytoplasm | 2.7.8.8 | CDV25_RS05910 | -
Phosphatidylserine decarboxylase (n-C18:1) | proton + phosphatidylserine (dioctadec-11-enoyl, n-C18:1) → Carbon dioxide + phosphatidylethanolamine (dioctadec-11-enoyl, n-C18:1) | cytoplasm | 4.1.1.65 | CDV25_RS01575 | -
anteisopentadecanoyl-glycerol-3-phosphate O-acyltransferase | fa4coa,Anteiso-C15:0 CoA Anteisopentadecanoyl-CoA + Glycerol 3-phosphate + proton → 1-anteisopentadecanoyl-sn-glycerol 3-phosphate (12-methyl-tetradecanoyl, anteiso-C15) + Coenzyme A | cytoplasm | 2.3.1.15 | CDV25_RS06840 and CDV25_RS05785 | -
anteisopentadecanoyl-1-acylglycerol-3-phosphate O-acyltransferase | 1-anteisopentadecanoyl-sn-glycerol 3-phosphate (12-methyl-tetradecanoyl, anteiso-C15) + fa4coa,Anteiso-C15:0 CoA Anteisopentadecanoyl-CoA → Coenzyme A + proton + 1,2-dianteisopentadecanoyl-sn-glycerol 3-phosphate (12-methyl-tetradecanoyl, anteiso-C15) | cytoplasm | 2.3.1.51 | CDV25_RS00500 | -
anteisopentadecanoyl-phosphatidate cytidylyltransferase | CTP + proton + 1,2-dianteisopentadecanoyl-sn-glycerol 3-phosphate (12-methyl-tetradecanoyl, anteiso-C15) → CDP-1,2-dianteisopentadecanoylglycerol (12-methyl-tetradecanoyl, anteiso-C15) + Diphosphate | cytoplasm | 2.7.7.41 | CDV25_RS03185 | -
anteisopentadecanoyl-CDPdiacylglycerolsn-glycerol-3-phosphate 3-phosphatidyltransferase | CDP-1,2-dianteisopentadecanoylglycerol (12-methyl-tetradecanoyl, anteiso-C15) + Glycerol 3-phosphate → CMP + proton + Phosphatidylglycerophosphate (12-methyl-tetradecanoyl, anteiso-C15) | cytoplasm | 2.7.8.5 | CDV25_RS07155 | -
anteisopentadecanoyl-Phosphatidylglycerophosphate phosphohydrolase | Water + Phosphatidylglycerophosphate (12-methyl-tetradecanoyl, anteiso-C15) → Phosphatidylglycerol (12-methyl-tetradecanoyl, anteiso-C15) + hydrogenphosphate | cytoplasm | 3.1.3.27 | CDV25_RS04715 | -
anteisopentadecanoyl-CDPdiacylglycerol-serine O-phosphatidyltransferase | CDP-1,2-dianteisopentadecanoylglycerol (12-methyl-tetradecanoyl, anteiso-C15) + L-serine → CMP + proton + Phosphatidylserine (12-methyl-tetradecanoyl, anteiso-C15) | cytoplasm | 2.7.8.8 | CDV25_RS05910 | -
anteisopentadecanoyl-phosphatidylserine decarboxylase | proton + Phosphatidylserine (12-methyl-tetradecanoyl, anteiso-C15) → Carbon dioxide + Phosphatidylethanolamine (12-methyl-tetradecanoyl, anteiso-C15) | cytoplasm | 4.1.1.65 | CDV25_RS01575 | -
anteisoheptadecanoyl-glycerol-3-phosphate O-acyltransferase | fa12coa,Anteiso-C17:0 CoA Anteisoheptadecanoyl-CoA + Glycerol 3-phosphate → 1-anteisoheptadecanoyl-sn-glycerol 3-phosphate (14-methyl-hexadecanoyl, anteiso-C17) + Coenzyme A | cytoplasm | 2.3.1.15 | CDV25_RS05785 and CDV25_RS06840 | -
anteisoheptadecanoyl-1-acylglycerol-3-phosphate O-acyltransferase | 1-anteisoheptadecanoyl-sn-glycerol 3-phosphate (14-methyl-hexadecanoyl, anteiso-C17) + fa12coa,Anteiso-C17:0 CoA Anteisoheptadecanoyl-CoA → Coenzyme A + 1,2-dianteisoheptadecanoyl-sn-glycerol 3-phosphate (14-methyl-hexadecanoyl, anteiso-C17) | cytoplasm | 2.3.1.51 | CDV25_RS00500 | -
anteisoheptadecanoyl-phosphatidate cytidylyltransferase | CTP + proton + 1,2-dianteisoheptadecanoyl-sn-glycerol 3-phosphate (14-methyl-hexadecanoyl, anteiso-C17) → CDP-1,2-dianteisoheptadecanoylglycerol (14-methyl-hexadecanoyl, anteiso-C17) + Diphosphate | cytoplasm | 2.7.7.41 | CDV25_RS03185 | -
anteisoheptadecanoyl-CDPdiacylglycerolsn-glycerol-3-phosphate 3-phosphatidyltransferase | CDP-1,2-dianteisoheptadecanoylglycerol (14-methyl-hexadecanoyl, anteiso-C17) + Glycerol 3-phosphate → CMP + proton + Phosphatidylglycerophosphate (14-methyl-hexadecanoyl, anteiso-C17) | cytoplasm | 2.7.8.5 | CDV25_RS07155 | -
anteisoheptadecanoyl-Phosphatidylglycerophosphate phosphohydrolase | Water + Phosphatidylglycerophosphate (14-methyl-hexadecanoyl, anteiso-C17) → Phosphatidylglycerol (14-methyl-hexadecanoyl, anteiso-C17) + hydrogenphosphate | cytoplasm | 3.1.3.27 | CDV25_RS04715 | -
anteisoheptadecanoyl-CDPdiacylglycerol-serine O-phosphatidyltransferase | CDP-1,2-dianteisoheptadecanoylglycerol (14-methyl-hexadecanoyl, anteiso-C17) + L-serine → CMP + proton + Phosphatidylserine (14-methyl-hexadecanoyl, anteiso-C17) | cytoplasm | 2.7.8.8 | CDV25_RS05910 | -
anteisoheptadecanoyl-phosphatidylserine decarboxylase | proton + Phosphatidylserine (14-methyl-hexadecanoyl, anteiso-C17) → Carbon dioxide + Phosphatidylethanolamine (14-methyl-hexadecanoyl, anteiso-C17) | cytoplasm | 4.1.1.65 | CDV25_RS01575 | -
isotetradecanoyl-glycerol-3-phosphate O-acyltransferase | Glycerol 3-phosphate + proton + fa1coa,Iso-C14:0 CoA Isotetradecanoyl-CoA → 1-isotetradecanoyl-sn-glycerol 3-phosphate (12-methyl-tridecanoyl, iso-C14) + Coenzyme A | cytoplasm | 2.3.1.15 | CDV25_RS05785 and CDV25_RS06840 | -
isotetradecanoyl-1-acylglycerol-3-phosphate O-acyltransferase | 1-isotetradecanoyl-sn-glycerol 3-phosphate (12-methyl-tridecanoyl, iso-C14) + fa1coa,Iso-C14:0 CoA Isotetradecanoyl-CoA → Coenzyme A + proton + 1,2-diisotetradecanoyl-sn-glycerol 3-phosphate (12-methyl-tridecanoyl, iso-C14) | cytoplasm | 2.3.1.51 | CDV25_RS00500 | -
isotetradecanoyl-phosphatidate cytidylyltransferase | CTP + proton + 1,2-diisotetradecanoyl-sn-glycerol 3-phosphate (12-methyl-tridecanoyl, iso-C14) → CDP-1,2-diisotetradecanoylglycerol (12-methyl-tridecanoyl, iso-C14) + Diphosphate | cytoplasm | 2.7.7.41 | CDV25_RS03185 | -
isotetradecanoyl-CDPdiacylglycerolsn-glycerol-3-phosphate 3-phosphatidyltransferase | CDP-1,2-diisotetradecanoylglycerol (12-methyl-tridecanoyl, iso-C14) + Glycerol 3-phosphate → CMP + proton + Phosphatidylglycerophosphate (12-methyltridecanoyl, iso-C14) | cytoplasm | 2.7.8.5 | CDV25_RS07155 | -
isotetradecanoyl-Phosphatidylglycerophosphate phosphohydrolase | Water + Phosphatidylglycerophosphate (12-methyltridecanoyl, iso-C14) → Phosphatidylglycerol (12-methyltridecanoyl, iso-C14) + hydrogenphosphate | cytoplasm | 3.1.3.27 | CDV25_RS04715 | -
isotetradecanoyl-CDPdiacylglycerol-serine O-phosphatidyltransferase | CDP-1,2-diisotetradecanoylglycerol (12-methyl-tridecanoyl, iso-C14) + L-serine → CMP + proton + Phosphatidylserine (12-methyl-tridecanoyl, iso-C14) | cytoplasm | 2.7.8.8 | CDV25_RS05910 | -
isotetradecanoyl-phosphatidylserine decarboxylase | proton + Phosphatidylserine (12-methyl-tridecanoyl, iso-C14) → Carbon dioxide + Phosphatidylethanolamine (12-methyl-tridecanoyl, iso-C14) | cytoplasm | 4.1.1.65 | CDV25_RS01575 | -
isopentadecanoyl-glycerol-3-phosphate O-acyltransferase | Glycerol 3-phosphate + proton + fa3coa,Iso-C15:0 CoA Isopentadecanoyl-CoA → 1-isopentadecanoyl-sn-glycerol 3-phosphate (13-methyl-tetradecanoyl, iso-C15) + Coenzyme A | cytoplasm | 2.3.1.15 | CDV25_RS05785 and CDV25_RS06840 | -
isopentadecanoyl-1-acylglycerol-3-phosphate O-acyltransferase | 1-isopentadecanoyl-sn-glycerol 3-phosphate (13-methyl-tetradecanoyl, iso-C15) + fa3coa,Iso-C15:0 CoA Isopentadecanoyl-CoA → Coenzyme A + proton + 1,2-diisopentadecanoyl-sn-glycerol 3-phosphate (13-methyl-tetradecanoyl, iso-C15) | cytoplasm | 2.3.1.51 | CDV25_RS00500 | -
isopentadecanoyl-phosphatidate cytidylyltransferase | CTP + proton + 1,2-diisopentadecanoyl-sn-glycerol 3-phosphate (13-methyl-tetradecanoyl, iso-C15) → CDP-1,2-diisopentadecanoylglycerol (13-methyl-tetradecanoyl, iso-C15) + Diphosphate | cytoplasm | 2.7.7.41 | CDV25_RS03185 | -
isopentadecanoyl-CDPdiacylglycerolsn-glycerol-3-phosphate 3-phosphatidyltransferase | CDP-1,2-diisopentadecanoylglycerol (13-methyl-tetradecanoyl, iso-C15) + Glycerol 3-phosphate → CMP + proton + Phosphatidylglycerophosphate (13-methyltetradecanoyl, iso-C15) | cytoplasm | 2.7.8.5 | CDV25_RS07155 | -
isopentadecanoyl-Phosphatidylglycerophosphate phosphohydrolase | Water + Phosphatidylglycerophosphate (13-methyltetradecanoyl, iso-C15) → Phosphatidylglycerol (13-methyltetradecanoyl, iso-C15) + hydrogenphosphate | cytoplasm | 3.1.3.27 | CDV25_RS04715 | -
isopentadecanoyl-CDPdiacylglycerol-serine O-phosphatidyltransferase | CDP-1,2-diisopentadecanoylglycerol (13-methyl-tetradecanoyl, iso-C15) + L-serine → CMP + proton + Phosphatidylserine (13-methyl-tetradecanoyl, iso-C15) | cytoplasm | 2.7.8.8 | CDV25_RS05910 | -
isopentadecanoyl-phosphatidylserine decarboxylase | proton + Phosphatidylserine (13-methyl-tetradecanoyl, iso-C15) → Carbon dioxide + Phosphatidylethanolamine (13-methyl-tetradecanoyl, iso-C15) | cytoplasm | 4.1.1.65 | CDV25_RS01575 | -
isohexadecanoyl-glycerol-3-phosphate O-acyltransferase | Glycerol 3-phosphate + proton + fa6coa,Iso-C16:0 CoA Isohexadecanoyl-CoA → 1-isohexadecanoyl-sn-glycerol 3-phosphate (14-methyl-pentadecanoyl, iso-C16) + Coenzyme A | cytoplasm | 2.3.1.15 | CDV25_RS06840 and CDV25_RS05785 | -
isohexadecanoyl-1-acylglycerol-3-phosphate O-acyltransferase | 1-isohexadecanoyl-sn-glycerol 3-phosphate (14-methyl-pentadecanoyl, iso-C16) + fa6coa,Iso-C16:0 CoA Isohexadecanoyl-CoA → Coenzyme A + proton + 1,2-diisohexadecanoyl-sn-glycerol 3-phosphate (14-methyl-pentadecanoyl, iso-C16) | cytoplasm | 2.3.1.51 | CDV25_RS00500 | -
isohexadecanoyl-phosphatidate cytidylyltransferase | CTP + proton + 1,2-diisohexadecanoyl-sn-glycerol 3-phosphate (14-methyl-pentadecanoyl, iso-C16) → CDP-1,2-diisohexadecanoylglycerol (14-methyl-pentadecanoyl, iso-C16) + Diphosphate | cytoplasm | 2.7.7.41 | CDV25_RS03185 | -
isohexadecanoyl-CDPdiacylglycerolsn-glycerol-3-phosphate 3-phosphatidyltransferase | CDP-1,2-diisohexadecanoylglycerol (14-methyl-pentadecanoyl, iso-C16) + Glycerol 3-phosphate → CMP + proton + Phosphatidylglycerophosphate (14-methylpentadecanoyl, iso-C16) | cytoplasm | 2.7.8.5 | CDV25_RS07155 | -
isohexadecanoyl-Phosphatidylglycerophosphate phosphohydrolase | Water + Phosphatidylglycerophosphate (14-methylpentadecanoyl, iso-C16) → Phosphatidylglycerol (14-methylpentadecanoyl, iso-C16) + hydrogenphosphate | cytoplasm | 3.1.3.27 | CDV25_RS04715 | -
isohexadecanoyl-CDPdiacylglycerol-serine O-phosphatidyltransferase | CDP-1,2-diisohexadecanoylglycerol (14-methyl-pentadecanoyl, iso-C16) + L-serine → CMP + proton + Phosphatidylserine (14-methyl-pentadecanoyl, iso-C16) | cytoplasm | 2.7.8.8 | CDV25_RS05910 | -
isohexadecanoyl-phosphatidylserine decarboxylase | proton + Phosphatidylserine (14-methyl-pentadecanoyl, iso-C16) → Carbon dioxide + Phosphatidylethanolamine (14-methyl-pentadecanoyl, iso-C16) | cytoplasm | 4.1.1.65 | CDV25_RS01575 | -
isoheptadecanoyl-glycerol-3-phosphate O-acyltransferase | Glycerol 3-phosphate + fa11coa, Iso-C17:0 CoA Isoheptadecanoyl-CoA → 1-isoheptadecanoyl-sn-glycerol 3-phosphate (15-methyl-hexadecanoyl, iso-C17) + Coenzyme A | cytoplasm | 2.3.1.15 | CDV25_RS06840 and CDV25_RS05785 | -
Glycerol-3-Phosphate Dehydrogenase (NAD) | Glycerol 3-phosphate + Nicotinamide adenine dinucleotide ⇌ Dihydroxyacetone phosphate + proton + Nicotinamide adenine dinucleotide - reduced | cytoplasm | 1.1.1.94 | CDV25_RS07855 | -
glycerol-3-phosphate dehydrogenase (NADP) | Glycerol 3-phosphate + Nicotinamide adenine dinucleotide phosphate → Dihydroxyacetone phosphate + proton + Nicotinamide adenine dinucleotide phosphate - reduced | cytoplasm | 1.1.1.94 | CDV25_RS07855 | -
isoheptadecanoyl-CDPdiacylglycerol-serine O-phosphatidyltransferase | CDP-1,2-diisoheptadecanoylglycerol (15-methyl-hexadecanoyl, iso-C17) + L-serine → CMP + proton + Phosphatidylserine (15-methyl-hexadecanoyl, iso-C17) | cytoplasm | 2.7.8.8 | CDV25_RS05910 | -
isoheptadecanoyl-phosphatidylserine decarboxylase | proton + Phosphatidylserine (15-methyl-hexadecanoyl, iso-C17) → Carbon dioxide + Phosphatidylethanolamine (15-methyl-hexadecanoyl, iso-C17) | cytoplasm | 4.1.1.65 | CDV25_RS01575 | -
diacylglycerol kinase (n-C12:0) | 1,2-Diacyl-sn-glycerol (didodecanoyl, n-C12:0) + ATP → ADP + proton + 1,2-didodecanoyl-sn-glycerol 3-phosphate | cytoplasm | 2.7.1.107 | CDV25_RS01270 | -
diacylglycerol kinase (n-C14:0) | 1,2-Diacyl-sn-glycerol (ditetradecanoyl, n-C14:0) + ATP → ADP + proton + 1,2-ditetradecanoyl-sn-glycerol 3-phosphate | cytoplasm | 2.7.1.107 | CDV25_RS01270 | -
diacylglycerol kinase (n-C14:1) | 1,2-Diacyl-sn-glycerol (ditetradec-7-enoyl, n-C14:1) + ATP → ADP + proton + 1,2-ditetradec-7-enoyl-sn-glycerol 3-phosphate | cytoplasm | 2.7.1.107 | CDV25_RS01270 | -
diacylglycerol kinase (n-C16:0) | 1,2-Diacyl-sn-glycerol (dihexadecanoyl, n-C16:0) + ATP → ADP + proton + 1,2-dihexadecanoyl-sn-glycerol 3-phosphate | cytoplasm | 2.7.1.107 | CDV25_RS01270 | -
diacylglycerol kinase (n-C16:1) | 1,2-Diacyl-sn-glycerol (dihexadec-9-enoyl, n-C16:1) + ATP → ADP + proton + 1,2-dihexadec-9-enoyl-sn-glycerol 3-phosphate | cytoplasm | 2.7.1.107 | CDV25_RS01270 | -
diacylglycerol kinase (n-C18:0) | 1,2-Diacyl-sn-glycerol (dioctadecanoyl, n-C18:0) + ATP → ADP + proton + 1,2-dioctadecanoyl-sn-glycerol 3-phosphate | cytoplasm | 2.7.1.107 | CDV25_RS01270 | -
diacylglycerol kinase (n-C18:1) | 1,2-Diacyl-sn-glycerol (dioctadec-11-enoyl, n-C18:1) + ATP → ADP + proton + 1,2-dioctadec-11-enoyl-sn-glycerol 3-phosphate | cytoplasm | 2.7.1.107 | CDV25_RS01270 | -
Glycerophosphodiester Phosphodiesterase (Glycerophosphocholine) | sn-Glycero-3-phosphocholine + Water → Choline + Glycerol 3-phosphate + proton | cytoplasm | 3.1.4.2, 3.1.4.46 | CDV25_RS07125 | -
Glycerophosphodiester phosphodiesterase (Glycerophosphoethanolamine) | sn-Glycero-3-phosphoethanolamine + Water → Ethanolamine + Glycerol 3-phosphate + proton | cytoplasm | 3.1.4.46 | CDV25_RS07125 | -
Glycerophosphodiester phosphodiesterase (Glycerophosphoglycerol) | Glycerophosphoglycerol + Water → Glycerol 3-phosphate + Glycerol + proton | cytoplasm | 3.1.4.46 | CDV25_RS07125 | -
anteisoheptadecanoyl-Diacylglycerol kinase | 1,2-Dianteisoheptadecanoyl-sn-glycerol + ATP → ADP + proton + 1,2-dianteisoheptadecanoyl-sn-glycerol 3-phosphate (14-methyl-hexadecanoyl, anteiso-C17) | cytoplasm | 2.7.1.107 | CDV25_RS01270 | -
anteisopentadecanoyl-Diacylglycerol kinase | 1,2-Dianteisopentadecanoyl-sn-glycerol + ATP → ADP + proton + 1,2-dianteisopentadecanoyl-sn-glycerol 3-phosphate (12-methyl-tetradecanoyl, anteiso-C15) | cytoplasm | 2.7.1.107 | CDV25_RS01270 | -
isoheptadecanoyl-Diacylglycerol kinase | 1,2-Diisoheptadecanoyl-sn-glycerol + ATP → ADP + proton + 1,2-diisoheptadecanoyl-sn-glycerol 3-phosphate (15-methyl-hexadecanoyl, iso-C17) | cytoplasm | 2.7.1.107 | CDV25_RS01270 | -
isohexadecanoyl-Diacylglycerol kinase | 1,2-Diisohexadecanoyl-sn-glycerol + ATP → ADP + proton + 1,2-diisohexadecanoyl-sn-glycerol 3-phosphate (14-methyl-pentadecanoyl, iso-C16) | cytoplasm | 2.7.1.107 | CDV25_RS01270 | -
isopentadecanoyl-Diacylglycerol kinase | 1,2-Diisopentadecanoyl-sn-glycerol + ATP → ADP + proton + 1,2-diisopentadecanoyl-sn-glycerol 3-phosphate (13-methyl-tetradecanoyl, iso-C15) | cytoplasm | 2.7.1.107 | CDV25_RS01270 | -
isotetradecanoyl-Diacylglycerol kinase | 1,2-Diisotetradecanoyl-sn-glycerol + ATP → ADP + proton + 1,2-diisotetradecanoyl-sn-glycerol 3-phosphate (12-methyl-tridecanoyl, iso-C14) | cytoplasm | 2.7.1.107 | CDV25_RS01270 | -
Malonyl-ACP synthase | Acetoacetyl-ACP + Carbon dioxide + Coenzyme A → Acetyl-CoA + proton + Malonyl-[acyl-carrier protein] | cytoplasm | - | - | -

Subsystem: Glycerophospholipid metabolism